Organism: Stenotrophomonas beteli. Proteins placed by automatic annotation (unreviewed entries).

Sub-pathway: D-ribose 5-phosphate from beta-D-ribopyranose
Step 2 of 2: ribokinase (EC 2.7.1.15). Genes: rbsK (ARC23_03385, A0A0R0AYW3)
  D-ribose + ATP = D-ribose 5-phosphate + ADP + H(+) [RHEA:13697]

Pathway: D-ribose degradation (carbohydrate metabolism) in Stenotrophomonas beteli.
